Organism: Vaccinium macrocarpon
Source: MapMan bin assignment (PLAZA 5.0)

Genes assigned to this bin (2):
- vmacro15935
- vmacro03895

MapMan bin: RNA biosynthesis > transcriptional regulation > transcription factor (VOZ)
Identifier: 15.5.34
Parent bin: RNA biosynthesis > transcriptional regulation
